MapMan bin: Protein biosynthesis > organelle machinery > mitochondrial ribosome > large ribosomal subunit proteome > component mtRPL33
Species: Vaccinium macrocarpon
Database: MapMan bin assignment (PLAZA 5.0)
Identifier: 17.7.1.1.28
Parent bin: Protein biosynthesis > organelle machinery > mitochondrial ribosome > large ribosomal subunit proteome

Genes assigned to this bin (1):
- vmacro08225
